Organism: Corallococcus terminator. Proteins placed by automatic annotation (unreviewed entries).

Sub-pathway: chorismate from D-erythrose 4-phosphate and phosphoenolpyruvate
Step 3 of 7: 3-dehydroquinate dehydratase (EC 4.2.1.10). Genes: D7V88_10610 (A0A3A8JET9)
  3-dehydroquinate = 3-dehydroshikimate + H2O [RHEA:21096]
Step 6 of 7: 3-phosphoshikimate 1-carboxyvinyltransferase (EC 2.5.1.19). Genes: D7V88_06740 (A0A3A8JPG1)
  3-phosphoshikimate + phosphoenolpyruvate = 5-O-(1-carboxyvinyl)-3-phosphoshikimate + phosphate [RHEA:21256]
Step 7 of 7: chorismate synthase (EC 4.2.3.5). Genes: aroC (D7V88_06750, A0A3A8J9E6)
  5-O-(1-carboxyvinyl)-3-phosphoshikimate = chorismate + phosphate [RHEA:21020]

Pathway: chorismate biosynthesis (metabolic intermediate biosynthesis) in Corallococcus terminator.
